A KEGG organism pathway
Organism: Corynebacterium lactis (Prokaryotes > Bacteria > Actinomycetota > Corynebacterium)
Projected from a reference pathway through KEGG orthologs, so not all of it need apply to this organism.

[Reactions]
  N-Acylsphingosine => Sphingosine. N-Acylsphingosine + H2O <=> Fatty acid + Sphingosine (R01494, EC 3.5.1.23). Catalysed by neutral ceramidase: CLAC_05595.
  Dihydroceramide => Sphinganine. Dihydroceramide + H2O <=> Fatty acid + Sphinganine (R06518, EC 3.5.1.23). Catalysed by neutral ceramidase: CLAC_05595.
  Phytoceramide => Phytosphingosine. Phytoceramide + H2O <=> Fatty acid + Phytosphingosine (R06528, EC 3.5.1.23). Catalysed by neutral ceramidase: CLAC_05595.

The pathway described above: Sphingolipid metabolism - Corynebacterium lactis
KEGG pathway clw00600
Class: Metabolism > Lipid metabolism
